AGORA2 Enterococcus pallens ATCC BAA 351: ROS detoxification
Organism: Enterococcus pallens ATCC BAA 351
3 reactions and 3 genes.

1. Superoxide Dismutase (SPODM), EC 1.15.1.1
   2 H+ + 2 superoxide => Hydrogen peroxide + O2  (cytosol)
   Genes: I588_RS14765

2. hydrogen peroxide reductase (thioredoxin) (THIORDXi), EC 1.11.1.7
   Hydrogen peroxide + Reduced thioredoxin => 2 H2O + Oxidized thioredoxin  (cytosol)
   Genes: I588_RS24395

3. Hydrogen-Peroxide:Hydrogen-Peroxide Oxidoreductase Ec:1.11.1.6 (r0010)
   2 Hydrogen peroxide => 2 H2O + O2  (cytosol)
   Genes: I588_RS10085